Carbohydrate-active enzymes of one genome, by CAZy family (locus or protein name [GenBank protein]).
Glycoside Hydrolases (GH) in 2 proteins; GlycosylTransferases (GT) in 27 proteins; Carbohydrate Esterases (CE) in 1 proteins; Carbohydrate-Binding Modules (CBM) in 1 proteins

GH23
  HPSH_03635 [ACD48164.1]
GH23+CBM50
  HPSH_08190 [ACD49021.1]
GT2
  HPSH_00510 [ACD47564.1]
GT4
  HPSH_05305 [ACD48473.1]
GT8
  HPSH_07215 [ACD48839.1]
  HPSH_00805 [ACD47621.1]
  HPSH_01070 (fragment) [ACD47668.1]
  HPSH_05675 [ACD48541.1]
  HPSH_05680 [ACD48542.1]
GT9
  HPSH_06645 [ACD48729.1]
  HPSH_06165 [ACD48635.1]
  HPSH_02355 [ACD47921.1]
  HPSH_01450 [ACD47742.1]
GT10
  HPSH_03605 (fragment) [ACD48158.1]
  HPSH_05520 [ACD48513.1]
GT11
  HPSH_00470 [ACD47556.1]
GT19
  HPSH_02475 (LpxB) [ACD47945.1]
GT25
  HPSH_03775 [ACD48190.1]
  HPSH_02675 [ACD47985.1]
  HPSH_02790 [ACD48008.1]
  HPSH_03770 (fragment) [ACD48189.1]
GT28
  HPSH_05960 (MurG) [ACD48596.1]
GT30
  HPSH_05045 [ACD48435.1]
GT51
  HPSH_03880 [ACD48211.1]
GT82
  HPSH_01125 [ACD47679.1]
GT119
  HPSH_03120 [ACD48070.1]
  HPSH_08130 [ACD49009.1]
GT121
  HPSH_02120 [ACD47874.1]
GTnc
  HPSH_01695 (fragment) [ACD47789.1]
CE11
  HPSH_02060 (LpxC) [ACD47862.1]

The entry described above is Helicobacter pylori Shi470.